Organism: Nitrosovibrio tenuis. Proteins placed by automatic annotation (unreviewed entries).

Sub-pathway: UDP from UMP (UMPK route)
Step 1 of 1: UMP kinase (EC 2.7.4.22). Genes: pyrH (SAMN05216387_101376, A0A1H7GXA0)
  UMP + ATP = UDP + ADP [RHEA:24400]

Sub-pathway: CTP from UDP
Step 2 of 2: CTP synthase (glutamine hydrolyzing) (EC 6.3.4.2). Genes: pyrG (SAMN05216387_10289, A0A1H7IAZ1)
  UTP + L-glutamine + ATP + H2O = CTP + L-glutamate + ADP + phosphate + 2 H(+) [RHEA:26426]
  L-glutamine + H2O = L-glutamate + NH4(+) [RHEA:15889]
  UTP + NH4(+) + ATP = CTP + ADP + phosphate + 2 H(+) [RHEA:16597]

Pathway: CTP biosynthesis via de novo pathway (pyrimidine metabolism) in Nitrosovibrio tenuis.
